Organism: Pedionomus torquatus. Proteins placed by automatic annotation (unreviewed entries).

Sub-pathway: L-ascorbate from UDP-alpha-D-glucuronate
Step 4 of 4: L-gulonolactone oxidase (EC 1.1.3.8). Genes: Gulo (PEDTOR_R12420, A0A7K6N093)
  L-gulono-1,4-lactone + O2 = L-ascorbate + H2O2 + H(+) [RHEA:32363]

Pathway: L-ascorbate biosynthesis via UDP-alpha-D-glucuronate pathway (cofactor biosynthesis) in Pedionomus torquatus.
